Organism: Sorghum bicolor
Source: MapMan bin assignment (PLAZA 5.0)

Aminotransferase (3):
LOC110429736 LOC110432468 LOC8079194

MapMan bin: Amino acid metabolism > biosynthesis > pyruvate family > alanine
Identifier: 4.1.3.1
Parent bin: Amino acid metabolism > biosynthesis > pyruvate family
Child terms with annotated genes: Amino acid metabolism > biosynthesis > pyruvate family > alanine > alanine aminotransferase (3)
